A KEGG organism pathway
Organism: Mycobacterium stomatepiae (Prokaryotes > Bacteria > Actinomycetota > Mycobacterium)
The steps and any description are KEGG's general ones. This genome's genes are matched to them by orthology.

## Reaction sequence 1
Step 1: L-Ornithine <=> L-Glutamate 5-semialdehyde. L-Ornithine + 2-Oxoglutarate <=> L-Glutamate 5-semialdehyde + L-Glutamate (R00667, EC 2.6.1.13). Catalysed by ornithine--oxo-acid transaminase: rocD (MSTO_58300).
Step 2: L-Glutamate 5-semialdehyde <=> (S)-1-Pyrroline-5-carboxylate. L-Glutamate 5-semialdehyde <=> (S)-1-Pyrroline-5-carboxylate + H2O (R03314). Non-enzymatic.
Step 3: (S)-1-Pyrroline-5-carboxylate <=> L-Proline. L-Proline + NAD+ <=> (S)-1-Pyrroline-5-carboxylate + NADH + H+ (R01248, EC 1.5.1.2). Catalysed by pyrroline-5-carboxylate reductase: proC (MSTO_31440). Alternatively: L-Proline + NADP+ <=> (S)-1-Pyrroline-5-carboxylate + NADPH + H+ (R01251, EC 1.5.1.2). Catalysed by pyrroline-5-carboxylate reductase: proC.
Step 4: L-Proline => (S)-1-Pyrroline-5-carboxylate. L-Proline + Quinone <=> (S)-1-Pyrroline-5-carboxylate + Hydroquinone (R01253, EC 1.5.5.2). Catalysed by proline dehydrogenase: MSTO_52410.

## Reaction sequence 2
Step 1: L-Glutamate => L-Glutamyl 5-phosphate. ATP + L-Glutamate <=> ADP + L-Glutamyl 5-phosphate (R00239, EC 2.7.2.11). Catalysed by glutamate 5-kinase: proB (MSTO_56590).
Step 2: L-Glutamyl 5-phosphate => L-Glutamate 5-semialdehyde. L-Glutamate 5-semialdehyde + Orthophosphate + NADP+ <=> L-Glutamyl 5-phosphate + NADPH + H+ (R03313, EC 1.2.1.41). Catalysed by glutamate-5-semialdehyde dehydrogenase: proA (MSTO_56850).
Step 3: L-Glutamate 5-semialdehyde <=> (S)-1-Pyrroline-5-carboxylate. L-Glutamate 5-semialdehyde <=> (S)-1-Pyrroline-5-carboxylate + H2O (R03314). Non-enzymatic.
Step 4: (S)-1-Pyrroline-5-carboxylate <=> L-Proline. Reaction R01251 (proC), as in step 3 of reaction sequence 1.

## Reaction sequence 3
Step 1: L-Arginine => L-Ornithine. L-Arginine + 2 H2O <=> L-Ornithine + CO2 + 2 Ammonia (R13308, EC 3.5.3.27). Catalysed by arginine dihydrolase: MSTO_58290.
Step 2: L-Ornithine => Putrescine. L-Ornithine <=> Putrescine + CO2 (R00670, EC 4.1.1.17). Catalysed by ornithine decarboxylase: MSTO_40770.

## Reaction sequence 4 (genes listed for only part of it)
Step 1: L-Arginine => Agmatine. L-Arginine <=> Agmatine + CO2 (R00566, EC 4.1.1.19). Catalysed by arginine decarboxylase: MSTO_23330.
Step 2: Agmatine => Putrescine. Reaction R01157. No gene is listed for this step.
Step 3: New starting compound: S-Adenosyl-L-methionine => S-Adenosylmethioninamine. Reaction R00178. No gene is listed for this step.
Step 4: S-Adenosylmethioninamine + Putrescine => Spermidine. S-Adenosylmethioninamine + Putrescine <=> 5'-Methylthioadenosine + Spermidine (R01920, EC 2.5.1.16). Catalysed by spermidine synthase: speE (MSTO_14360).

## Reaction sequence 5 (genes listed for only part of it)
Step 1: Putrescine => N-Acetylputrescine. Reaction R01156. No gene is listed for this step.
Step 2: N-Acetylputrescine => N4-Acetylaminobutanal. N-Acetylputrescine + H2O + Oxygen <=> N4-Acetylaminobutanal + Ammonia + Hydrogen peroxide (R04025, EC 1.4.3.4). Catalysed by monoamine oxidase: aofH (MSTO_22750), MSTO_51730.
Step 3: N4-Acetylaminobutanal => 4-Acetamidobutanoate. N4-Acetylaminobutanal + NAD+ + H2O <=> 4-Acetamidobutanoate + NADH + H+ (R05050, EC 1.2.1.3). Catalysed by aldehyde dehydrogenase (NAD+): MSTO_23690, MSTO_23700, MSTO_34860, MSTO_36180, MSTO_36990, aldA (MSTO_45860), MSTO_52000, MSTO_52540, MSTO_55610, MSTO_59730.
Step 4: 4-Acetamidobutanoate => 4-Aminobutanoate. Reaction R01987. No gene is listed for this step.

## Further reactions
L-Glutamate 5-semialdehyde => L-Glutamate. L-Glutamate 5-semialdehyde + NADP+ + H2O <=> L-Glutamate + NADPH + H+ (R13148, EC 1.2.1.88). Catalysed by 1-pyrroline-5-carboxylate dehydrogenase: rocA (MSTO_52400).
4-Guanidinobutanamide => 4-Guanidinobutanoate. 4-Guanidinobutanamide + H2O <=> 4-Guanidinobutanoate + Ammonia (R03180, EC 3.5.1.4). Catalysed by amidase: MSTO_13050, amiC (MSTO_17690), amiB2 (MSTO_53360), amiA2 (MSTO_57740).
Putrescine => 4-Aminobutyraldehyde. Putrescine + Oxygen + H2O <=> 4-Aminobutyraldehyde + Ammonia + Hydrogen peroxide (R01151, EC 1.4.3.10). Catalysed by putrescine oxidase: MSTO_13430.
4-Aminobutyraldehyde => 4-Aminobutanoate. 4-Aminobutyraldehyde + NADP+ + H2O <=> 4-Aminobutanoate + NADPH + H+ (R01986, EC 1.2.1.3). Catalysed by aldehyde dehydrogenase (NAD+): MSTO_23690, MSTO_23700, MSTO_34860, MSTO_36180, MSTO_36990, aldA, MSTO_52000, MSTO_52540, MSTO_55610, MSTO_59730.
4-Aminobutyraldehyde => 4-Aminobutanoate. 4-Aminobutyraldehyde + NAD+ + H2O <=> 4-Aminobutanoate + NADH + H+ (R02549, EC 1.2.1.3). Catalysed by aldehyde dehydrogenase (NAD+): MSTO_23690, MSTO_23700, MSTO_34860, MSTO_36180, MSTO_36990, aldA, MSTO_52000, MSTO_52540, MSTO_55610, MSTO_59730.
L-Glutamate 5-semialdehyde => L-Glutamate. L-Glutamate 5-semialdehyde + NAD+ + H2O <=> L-Glutamate + NADH + H+ (R00245, EC 1.2.1.88). Catalysed by 1-pyrroline-5-carboxylate dehydrogenase: rocA.
(S)-1-Pyrroline-5-carboxylate => L-Glutamate. (S)-1-Pyrroline-5-carboxylate + NAD+ + 2 H2O <=> L-Glutamate + NADH + H+ (R00707, EC 1.2.1.88). Catalysed by 1-pyrroline-5-carboxylate dehydrogenase: rocA.
L-1-Pyrroline-3-hydroxy-5-carboxylate => Hydroxyproline. Hydroxyproline + NAD+ <=> L-1-Pyrroline-3-hydroxy-5-carboxylate + NADH + H+ (R03291, EC 1.5.1.2). Catalysed by pyrroline-5-carboxylate reductase: proC.
L-1-Pyrroline-3-hydroxy-5-carboxylate => Hydroxyproline. Hydroxyproline + NADP+ <=> L-1-Pyrroline-3-hydroxy-5-carboxylate + NADPH + H+ (R03293, EC 1.5.1.2). Catalysed by pyrroline-5-carboxylate reductase: proC.
L-4-Hydroxyglutamate semialdehyde => L-erythro-4-Hydroxyglutamate. L-erythro-4-Hydroxyglutamate + NADH + H+ <=> L-4-Hydroxyglutamate semialdehyde + NAD+ + H2O (R05051, EC 1.2.1.88). Catalysed by 1-pyrroline-5-carboxylate dehydrogenase: rocA.
L-1-Pyrroline-3-hydroxy-5-carboxylate => L-erythro-4-Hydroxyglutamate. L-1-Pyrroline-3-hydroxy-5-carboxylate + NAD+ + 2 H2O <=> L-erythro-4-Hydroxyglutamate + NADH + H+ (R04444, EC 1.2.1.88). Catalysed by 1-pyrroline-5-carboxylate dehydrogenase: rocA.
L-1-Pyrroline-3-hydroxy-5-carboxylate => L-erythro-4-Hydroxyglutamate. L-1-Pyrroline-3-hydroxy-5-carboxylate + NADP+ + 2 H2O <=> L-erythro-4-Hydroxyglutamate + NADPH + H+ (R04445, EC 1.2.1.88). Catalysed by 1-pyrroline-5-carboxylate dehydrogenase: rocA.
D-Proline => 1-Pyrroline-2-carboxylate. D-Proline + Oxygen <=> 1-Pyrroline-2-carboxylate + Hydrogen peroxide (R02894, EC 1.4.3.3). Catalysed by D-amino-acid oxidase: aao (MSTO_06630), MSTO_11030.

Name of this pathway: Arginine and proline metabolism - Mycobacterium stomatepiae
KEGG pathway msto00330
Class: Metabolism > Amino acid metabolism

## Modules complete in this genome
Polyamine biosynthesis, arginine => ornithine => putrescine (M00134)
Proline biosynthesis, glutamate => proline (M00015)
Proline degradation, proline => glutamate (M00970)
Proline metabolism (M00972)
